MapMan bin: RNA biosynthesis > transcriptional regulation > transcription factor (TCX/CPP)
Species: Utricularia gibba
Database: MapMan bin assignment (PLAZA 5.0)
Identifier: 15.5.9
Parent bin: RNA biosynthesis > transcriptional regulation

Genes assigned to this bin (9):
unitig_27.g24904, unitig_0.g2803, unitig_27.g24905, unitig_52.g17308, unitig_749.g14073, unitig_899.g14872, unitig_748.g7301, unitig_26.g8952, unitig_32.g11725
